A KEGG organism pathway
Organism: Aminipila butyrica (Prokaryotes > Bacteria > Clostridia > Aminipila)
Projected from a reference pathway through KEGG orthologs, so not all of it need apply to this organism.

Interactions and regulation (reference wiring, genes placed by orthology)
  Ami103574_15185 [acrA] binds Ami103574_15180 [acrB].

Genes
  Ami103574_07095: N-acetylmuramoyl-L-alanine amidase [K01448; EC 3.5.1.28]
  Ami103574_07830: N-acetylmuramoyl-L-alanine amidase [K01448; EC 3.5.1.28]
  Ami103574_11465: hypothetical protein [K01448; EC 3.5.1.28]
  Ami103574_11475: AMIN domain-containing protein [K01448; EC 3.5.1.28]
  Ami103574_14965: hypothetical protein [K01448; EC 3.5.1.28]
  Ami103574_01855: trypsin-like serine protease [K04771; EC 3.4.21.107]
  Ami103574_15185: efflux RND transporter periplasmic adaptor subunit [K03585]
  Ami103574_15180: efflux RND transporter permease subunit [K18138]
  Ami103574_09320: DUF2156 domain-containing protein [K14205; EC 2.3.2.3]

The pathway described above: Cationic antimicrobial peptide (CAMP) resistance - Aminipila butyrica
KEGG pathway abut01503
Class: Human Diseases > Drug resistance: antimicrobial

Cationic antimicrobial peptides (CAMPs) play an important role in host defense against microbial infection and are key components of the innate immune response. These are found among all classes of life ranging from prokaryotes to humans. In addition to the natural peptides, thousands of synthetic variants have been produced. CAMPs weaken the integrity of the bacterial inner and outer membranes and subsequently kill bacterial cells. On the other hand, bacteria have developed a number of mechanisms against CAMPs. These resistance mechanisms include decreased affinity to CAMPs by substitution of anionic cell surface constituents with cationic molecules; biosynthesis and crosslinking of cell envelope components; external trapping mechanisms that bind or neutralize the CAMPs by direct secretion of proteins, or the release of CAMPs binding molecules from the host cell surface; membrane efflux pumps; and production of peptidases.
